Riboflavin/FAD biosynthesis in Athalassotoga saccharophila NAS-01

Genome GCF_009936215.1 (Thermotogota); 1 of 12 orthologous groups present.

- RibF1, FAD synthase (COG0196; EC 2.7.7.2): ATHSA_RS07170 (WP_161848426.1, 299 aa)
Not found in this genome: ribA (COG0807), gch3 (COG2429), ArfB (COG1402), RibD1 (COG0117), RibD2 (COG1985), RibB (COG0108), RibE (COG0054), RibC (COG0307), RibCA (COG1731), RifK (COG1339), RibL (COG0615)
